N(7)-methylguanine-tRNA biosynthesis in Metschnikowia bicuspidata var. bicuspidata NRRL YB-4993

Class: tRNA modification. Proteins placed by automatic annotation (unreviewed entries).

Member: tRNA (guanine(46)-N(7))-methyltransferase (EC 2.1.1.33). Genes: TRM8 (METBIDRAFT_77799, A0A1A0HEP6)
  guanosine(46) in tRNA + S-adenosyl-L-methionine = N(7)-methylguanosine(46) in tRNA + S-adenosyl-L-homocysteine [RHEA:42708]
Other members. Genes: METBIDRAFT_43849 (A0A1A0H8Q1)
